A KEGG organism pathway
Organism: Paraconexibacter antarcticus (Prokaryotes > Bacteria > Actinomycetota > Paraconexibacter)
The steps and any description are KEGG's general ones. This genome's genes are matched to them by orthology.

Reaction sequence 1 (genes listed for only part of it):
(1) Palmitoyl-CoA => trans-Hexadec-2-enoyl-CoA. Palmitoyl-CoA + FAD <=> trans-Hexadec-2-enoyl-CoA + FADH2 (R01279, EC 1.3.3.6, 1.3.8.7, 1.3.8.8). Catalysed by acyl-CoA oxidase: NBH00_09185; acyl-CoA dehydrogenase: NBH00_19955, NBH00_22880, NBH00_02970, NBH00_04355, NBH00_04615, NBH00_05650, NBH00_06115, NBH00_08375, NBH00_12170; long-chain-acyl-CoA dehydrogenase: NBH00_02760, NBH00_21760.
(2) trans-Hexadec-2-enoyl-CoA <=> (S)-3-Hydroxyhexadecanoyl-CoA. (S)-3-Hydroxyhexadecanoyl-CoA <=> trans-Hexadec-2-enoyl-CoA + H2O (R04738, EC 4.2.1.17). Catalysed by enoyl-CoA hydratase: NBH00_01270, NBH00_08380, NBH00_03305; 3-hydroxyacyl-CoA dehydrogenase / enoyl-CoA hydratase / 3-hydroxybutyryl-CoA epimerase: NBH00_04375.
(3) (S)-3-Hydroxyhexadecanoyl-CoA <=> 3-Oxopalmitoyl-CoA. (S)-3-Hydroxyhexadecanoyl-CoA + NAD+ <=> 3-Oxopalmitoyl-CoA + NADH + H+ (R04737, EC 1.1.1.35). Catalysed by 3-hydroxyacyl-CoA dehydrogenase / enoyl-CoA hydratase / 3-hydroxybutyryl-CoA epimerase: NBH00_04375.
(4) 3-Oxopalmitoyl-CoA <=> Tetradecanoyl-CoA + Acetyl-CoA. Tetradecanoyl-CoA + Acetyl-CoA <=> CoA + 3-Oxopalmitoyl-CoA (R03991, EC 2.3.1.16). Catalysed by acetyl-CoA acyltransferase: NBH00_20685, NBH00_20370.
(5) Tetradecanoyl-CoA => trans-Tetradec-2-enoyl-CoA. Tetradecanoyl-CoA + FAD <=> trans-Tetradec-2-enoyl-CoA + FADH2 (R03990, EC 1.3.3.6, 1.3.8.7, 1.3.8.8). Catalysed by acyl-CoA oxidase: NBH00_09185; acyl-CoA dehydrogenase: NBH00_19955, NBH00_22880, NBH00_02970, NBH00_04355, NBH00_04615, NBH00_05650, NBH00_06115, NBH00_08375, NBH00_12170; long-chain-acyl-CoA dehydrogenase: NBH00_02760, NBH00_21760.
(6) trans-Tetradec-2-enoyl-CoA <=> (S)-3-Hydroxytetradecanoyl-CoA. (S)-3-Hydroxytetradecanoyl-CoA <=> trans-Tetradec-2-enoyl-CoA + H2O (R04740, EC 4.2.1.17). Catalysed by enoyl-CoA hydratase: NBH00_01270, NBH00_08380, NBH00_03305; 3-hydroxyacyl-CoA dehydrogenase / enoyl-CoA hydratase / 3-hydroxybutyryl-CoA epimerase: NBH00_04375.
(7) (S)-3-Hydroxytetradecanoyl-CoA <=> 3-Oxotetradecanoyl-CoA. (S)-3-Hydroxytetradecanoyl-CoA + NAD+ <=> 3-Oxotetradecanoyl-CoA + NADH (R04739, EC 1.1.1.35). Catalysed by 3-hydroxyacyl-CoA dehydrogenase / enoyl-CoA hydratase / 3-hydroxybutyryl-CoA epimerase: NBH00_04375.
(8) 3-Oxotetradecanoyl-CoA <=> Lauroyl-CoA + Acetyl-CoA. Lauroyl-CoA + Acetyl-CoA <=> CoA + 3-Oxotetradecanoyl-CoA (R03858, EC 2.3.1.16). Catalysed by acetyl-CoA acyltransferase: NBH00_20685, NBH00_20370.
(9) Lauroyl-CoA => 2-trans-Dodecenoyl-CoA. Lauroyl-CoA + FAD <=> 2-trans-Dodecenoyl-CoA + FADH2 (R03857, EC 1.3.3.6, 1.3.8.7, 1.3.8.8). Catalysed by acyl-CoA oxidase: NBH00_09185; acyl-CoA dehydrogenase: NBH00_19955, NBH00_22880, NBH00_02970, NBH00_04355, NBH00_04615, NBH00_05650, NBH00_06115, NBH00_08375, NBH00_12170; long-chain-acyl-CoA dehydrogenase: NBH00_02760, NBH00_21760.
(10) 2-trans-Dodecenoyl-CoA <=> (S)-3-Hydroxydodecanoyl-CoA. (S)-3-Hydroxydodecanoyl-CoA <=> 2-trans-Dodecenoyl-CoA + H2O (R04170, EC 4.2.1.17). Catalysed by enoyl-CoA hydratase: NBH00_01270, NBH00_08380, NBH00_03305; 3-hydroxyacyl-CoA dehydrogenase / enoyl-CoA hydratase / 3-hydroxybutyryl-CoA epimerase: NBH00_04375.
(11) (S)-3-Hydroxydodecanoyl-CoA <=> 3-Oxododecanoyl-CoA. (S)-3-Hydroxydodecanoyl-CoA + NAD+ <=> 3-Oxododecanoyl-CoA + NADH + H+ (R04741, EC 1.1.1.35). Catalysed by 3-hydroxyacyl-CoA dehydrogenase / enoyl-CoA hydratase / 3-hydroxybutyryl-CoA epimerase: NBH00_04375.
(12) 3-Oxododecanoyl-CoA <=> Decanoyl-CoA + Acetyl-CoA. Decanoyl-CoA + Acetyl-CoA <=> CoA + 3-Oxododecanoyl-CoA (R04742, EC 2.3.1.16). Catalysed by acetyl-CoA acyltransferase: NBH00_20685, NBH00_20370.
(13) Decanoyl-CoA => trans-Dec-2-enoyl-CoA. Decanoyl-CoA + FAD <=> trans-Dec-2-enoyl-CoA + FADH2 (R04754, EC 1.3.3.6, 1.3.8.7, 1.3.8.8). Catalysed by acyl-CoA oxidase: NBH00_09185; acyl-CoA dehydrogenase: NBH00_19955, NBH00_22880, NBH00_02970, NBH00_04355, NBH00_04615, NBH00_05650, NBH00_06115, NBH00_08375, NBH00_12170; long-chain-acyl-CoA dehydrogenase: NBH00_02760, NBH00_21760.
(14) trans-Dec-2-enoyl-CoA <=> (S)-Hydroxydecanoyl-CoA. (S)-Hydroxydecanoyl-CoA <=> trans-Dec-2-enoyl-CoA + H2O (R04744, EC 4.2.1.17). Catalysed by enoyl-CoA hydratase: NBH00_01270, NBH00_08380, NBH00_03305; 3-hydroxyacyl-CoA dehydrogenase / enoyl-CoA hydratase / 3-hydroxybutyryl-CoA epimerase: NBH00_04375.
(15) (S)-Hydroxydecanoyl-CoA <=> 3-Oxodecanoyl-CoA. Reaction R04743. No gene is listed for this step.
(16) 3-Oxodecanoyl-CoA <=> Octanoyl-CoA + Acetyl-CoA. Octanoyl-CoA + Acetyl-CoA <=> CoA + 3-Oxodecanoyl-CoA (R03778, EC 2.3.1.16). Catalysed by acetyl-CoA acyltransferase: NBH00_20685, NBH00_20370.
(17) Octanoyl-CoA => trans-Oct-2-enoyl-CoA. Octanoyl-CoA + FAD <=> trans-Oct-2-enoyl-CoA + FADH2 (R03777, EC 1.3.3.6, 1.3.8.7, 1.3.8.8). Catalysed by acyl-CoA oxidase: NBH00_09185; acyl-CoA dehydrogenase: NBH00_19955, NBH00_22880, NBH00_02970, NBH00_04355, NBH00_04615, NBH00_05650, NBH00_06115, NBH00_08375, NBH00_12170; long-chain-acyl-CoA dehydrogenase: NBH00_02760, NBH00_21760.
(18) trans-Oct-2-enoyl-CoA <=> (S)-3-Hydroxyoctanoyl-CoA. (S)-3-Hydroxyoctanoyl-CoA <=> trans-Oct-2-enoyl-CoA + H2O (R04746, EC 4.2.1.17). Catalysed by enoyl-CoA hydratase: NBH00_01270, NBH00_08380, NBH00_03305; 3-hydroxyacyl-CoA dehydrogenase / enoyl-CoA hydratase / 3-hydroxybutyryl-CoA epimerase: NBH00_04375.
(19) (S)-3-Hydroxyoctanoyl-CoA <=> 3-Oxooctanoyl-CoA. (S)-3-Hydroxyoctanoyl-CoA + NAD+ <=> 3-Oxooctanoyl-CoA + NADH + H+ (R04745, EC 1.1.1.35). Catalysed by 3-hydroxyacyl-CoA dehydrogenase / enoyl-CoA hydratase / 3-hydroxybutyryl-CoA epimerase: NBH00_04375.
(20) 3-Oxooctanoyl-CoA <=> Hexanoyl-CoA + Acetyl-CoA. Hexanoyl-CoA + Acetyl-CoA <=> CoA + 3-Oxooctanoyl-CoA (R04747, EC 2.3.1.16). Catalysed by acetyl-CoA acyltransferase: NBH00_20685, NBH00_20370.
(21) Hexanoyl-CoA => trans-Hex-2-enoyl-CoA. Hexanoyl-CoA + FAD <=> trans-Hex-2-enoyl-CoA + FADH2 (R04751, EC 1.3.3.6, 1.3.8.1, 1.3.8.7, 1.3.8.8). Catalysed by acyl-CoA oxidase: NBH00_09185; butyryl-CoA dehydrogenase: NBH00_09845; acyl-CoA dehydrogenase: NBH00_19955, NBH00_22880, NBH00_02970, NBH00_04355, NBH00_04615, NBH00_05650, NBH00_06115, NBH00_08375, NBH00_12170; long-chain-acyl-CoA dehydrogenase: NBH00_02760, NBH00_21760.
(22) trans-Hex-2-enoyl-CoA <=> (S)-Hydroxyhexanoyl-CoA. (S)-Hydroxyhexanoyl-CoA <=> trans-Hex-2-enoyl-CoA + H2O (R04749, EC 4.2.1.17). Catalysed by enoyl-CoA hydratase: NBH00_01270, NBH00_08380, NBH00_03305; 3-hydroxyacyl-CoA dehydrogenase / enoyl-CoA hydratase / 3-hydroxybutyryl-CoA epimerase: NBH00_04375.
(23) (S)-Hydroxyhexanoyl-CoA <=> 3-Oxohexanoyl-CoA. (S)-Hydroxyhexanoyl-CoA + NAD+ <=> 3-Oxohexanoyl-CoA + NADH + H+ (R04748, EC 1.1.1.35). Catalysed by 3-hydroxyacyl-CoA dehydrogenase / enoyl-CoA hydratase / 3-hydroxybutyryl-CoA epimerase: NBH00_04375.
(24) 3-Oxohexanoyl-CoA <=> Butanoyl-CoA + Acetyl-CoA. Acetyl-CoA + Butanoyl-CoA <=> CoA + 3-Oxohexanoyl-CoA (R01177, EC 2.3.1.16, 2.3.1.9). Catalysed by acetyl-CoA C-acetyltransferase: NBH00_16665, NBH00_18280, NBH00_19945, NBH00_20310, NBH00_04370, NBH00_04635, bktB (NBH00_05470), NBH00_08545, NBH00_09410, NBH00_09835, NBH00_12570; acetyl-CoA acyltransferase: NBH00_20685, NBH00_20370.
(25) Butanoyl-CoA => Crotonoyl-CoA. Butanoyl-CoA + FAD <=> FADH2 + Crotonoyl-CoA (R01175, EC 1.3.3.6, 1.3.8.1, 1.3.8.7). Catalysed by acyl-CoA oxidase: NBH00_09185; butyryl-CoA dehydrogenase: NBH00_09845; acyl-CoA dehydrogenase: NBH00_19955, NBH00_22880, NBH00_02970, NBH00_04355, NBH00_04615, NBH00_05650, NBH00_06115, NBH00_08375, NBH00_12170.
(26) Crotonoyl-CoA <=> (S)-3-Hydroxybutanoyl-CoA. (S)-3-Hydroxybutanoyl-CoA <=> Crotonoyl-CoA + H2O (R03026, EC 4.2.1.17). Catalysed by enoyl-CoA hydratase: NBH00_01270, NBH00_08380, NBH00_03305; 3-hydroxyacyl-CoA dehydrogenase / enoyl-CoA hydratase / 3-hydroxybutyryl-CoA epimerase: NBH00_04375.
(27) (S)-3-Hydroxybutanoyl-CoA <=> Acetoacetyl-CoA. (S)-3-Hydroxybutanoyl-CoA + NAD+ <=> Acetoacetyl-CoA + NADH + H+ (R01975, EC 1.1.1.35). Catalysed by 3-hydroxyacyl-CoA dehydrogenase / enoyl-CoA hydratase / 3-hydroxybutyryl-CoA epimerase: NBH00_04375.
(28) Acetoacetyl-CoA <=> Acetyl-CoA. 2 Acetyl-CoA <=> CoA + Acetoacetyl-CoA (R00238, EC 2.3.1.16, 2.3.1.9). Catalysed by acetyl-CoA C-acetyltransferase: NBH00_16665, NBH00_18280, NBH00_19945, NBH00_20310, NBH00_04370, NBH00_04635, bktB, NBH00_08545, NBH00_09410, NBH00_09835, NBH00_12570; acetyl-CoA acyltransferase: NBH00_20685, NBH00_20370.

Further reactions:
  Hexadecanoic acid <=> Palmitoyl-CoA. ATP + Hexadecanoic acid + CoA <=> AMP + Palmitoyl-CoA + Diphosphate (R01280, EC 6.2.1.3). Catalysed by long-chain-fatty-acid---CoA ligase: NBH00_09365.
  (S)-3-Hydroxybutanoyl-CoA <=> (R)-3-Hydroxybutanoyl-CoA (R03276, EC 5.1.2.3). Catalysed by 3-hydroxyacyl-CoA dehydrogenase / enoyl-CoA hydratase / 3-hydroxybutyryl-CoA epimerase: NBH00_04375.
  Primary alcohol <=> Aldehyde. Primary alcohol + NAD+ <=> Aldehyde + NADH + H+ (R00623, EC 1.1.1.1). Catalysed by S-(hydroxymethyl)glutathione dehydrogenase / alcohol dehydrogenase: NBH00_06870.
  Aldehyde <=> Fatty acid. Aldehyde + NAD+ + H2O <=> Fatty acid + NADH + H+ (R00631, EC 1.2.1.3). Catalysed by aldehyde dehydrogenase (NAD+): NBH00_20645.
  Fatty acid => omega-Hydroxy fatty acid. Fatty acid + Oxygen + 2 Reduced rubredoxin + 2 H+ <=> omega-Hydroxy fatty acid + 2 Oxidized rubredoxin + H2O (R01347, EC 1.14.15.3). Catalysed by alkane 1-monooxygenase: NBH00_11540.
  Oxidized rubredoxin => Reduced rubredoxin. 2 Reduced rubredoxin + NAD+ + H+ <=> 2 Oxidized rubredoxin + NADH (R02000, EC 1.18.1.3). Catalysed by 3-phenylpropionate/trans-cinnamate dioxygenase ferredoxin reductase component: NBH00_07745, NBH00_09215, NBH00_10770.
  Reduced rubredoxin + Alkane => Primary alcohol + Oxidized rubredoxin. Alkane + 2 Reduced rubredoxin + Oxygen + 2 H+ <=> 2 Oxidized rubredoxin + Primary alcohol + H2O (R02281, EC 1.14.15.3). Catalysed by alkane 1-monooxygenase: NBH00_11540.

Name of this pathway: Fatty acid degradation - Paraconexibacter antarcticus
KEGG pathway parn00071
Class: Metabolism > Lipid metabolism

Modules complete in this genome:
  beta-Oxidation, acyl-CoA synthesis (M00086)
  beta-Oxidation (M00087)
